Lipid IV(A) biosynthesis in Candidatus Brocadia fulgida

Class: Glycolipid biosynthesis. Proteins placed by automatic annotation (unreviewed entries).

Sub-pathway: lipid IV(A) from (3R)-3-hydroxytetradecanoyl-[acyl-carrier-protein] and UDP-N-acetyl-alpha-D-glucosamine
Step 2 of 6: UDP-3-O-acyl-N-acetylglucosamine deacetylase (EC 3.5.1.108). Genes: BROFUL_00683 (A0A0M2UYB6)
  a UDP-3-O-[(3R)-3-hydroxyacyl]-N-acetyl-alpha-D-glucosamine + H2O = a UDP-3-O-[(3R)-3-hydroxyacyl]-alpha-D-glucosamine + acetate [RHEA:67816]
Step 6 of 6: tetraacyldisaccharide 4'-kinase (EC 2.7.1.130). Genes: lpxK (BROFUL_00857, A0A0M2UX29)
  a lipid A disaccharide + ATP = a lipid IVA + ADP + H(+) [RHEA:67840]
